CTP biosynthesis via salvage pathway in Tolypocladium paradoxum

Class: Pyrimidine metabolism. Proteins placed by automatic annotation (unreviewed entries).

Sub-pathway: CTP from cytidine
Step 1 of 3: uridine/cytidine kinase (EC 2.7.1.48). Genes: TPAR_05052 (A0A2S4KX07)
  cytidine + ATP = CMP + ADP + H(+) [RHEA:24674]
  uridine + ATP = UMP + ADP + H(+) [RHEA:16825]
